L-proline degradation into L-glutamate in Cellulophaga fucicola

Class: Amino-acid degradation. Proteins placed by automatic annotation (unreviewed entries).

Sub-pathway: L-glutamate from L-proline
Step 2 of 2: L-glutamate gamma-semialdehyde dehydrogenase (EC 1.2.1.88). Genes: SAMN05660313_03412 (A0A1K1RA90)
  L-glutamate 5-semialdehyde + NAD(+) + H2O = L-glutamate + NADH + 2 H(+) [RHEA:30235]
